EMBL GEMs Mycoplasma feriruminatoris G5847: Transport
Organism: Mycoplasma feriruminatoris G5847
58 reactions and 20 genes.
The model file names no subsystems; reactions are grouped by the subsystem or pathway that their identifiers have in BiGG, VMH, KEGG or MetaCyc, so a group may be only a fragment of its pathway.

reaction | equation | compartment | EC | gene rule | PMID
6 Phospho D gluconate transport inout via proton symport | H+ [extracellular space] + 6-Phospho-D-gluconate [extracellular space] <-> 6-Phospho-D-gluconate [cytosol] + H+ [cytosol] | several | - | - | -
4 aminobenzoate extracellular to cytosol | 4-Aminobenzoate [extracellular space] <-> 4-Aminobenzoate [cytosol] | several | - | - | -
N-Acetyl-D-glucosamine transport via PEP:Pyr PTS | Phosphoenolpyruvate [cytosol] + N-Acetyl-D-glucosamine [extracellular space] -> N-Acetyl-D-glucosamine 6-phosphate [cytosol] + Pyruvate [cytosol] | several | - | MFERI15220_RS00945 [WP_008362571_1] and WP_008363169.1 and WP_008363671.1 | -
L-alanine transport via ABC system | ATP [cytosol] + H2O [cytosol] + L-Alanine [extracellular space] -> ADP [cytosol] + L-Alanine [cytosol] + H+ [cytosol] + Phosphate [cytosol] | several | - | - | -
AMP transport inout via proton symport | AMP [extracellular space] + H+ [extracellular space] <-> AMP [cytosol] + H+ [cytosol] | several | - | - | -
L aspartate reversible transport via proton symport | L-Aspartate [extracellular space] + H+ [extracellular space] <-> L-Aspartate [cytosol] + H+ [cytosol] | several | - | - | -
Calcium efflux  via ABC system | ATP [cytosol] + Calcium [cytosol] + H2O [cytosol] -> ADP [cytosol] + H+ [cytosol] + Phosphate [cytosol] + Calcium [extracellular space] | several | 3.6.3, 3.6.3.8 | WP_008364431.1 | -
Chloride transport via proton antiport (2:1) (periplasm) | H+ [cytosol] + 2 Chloride [extracellular space] <-> 2 Chloride [cytosol] + H+ [extracellular space] | several | - | - | -
CMP transport inout via proton symport | CMP [extracellular space] + H+ [extracellular space] <-> CMP [cytosol] + H+ [cytosol] | several | - | - | -
COAt | CoA [extracellular space] <-> CoA [cytosol] | several | - | - | -
Copper transport via ABC system | ATP [cytosol] + H2O [cytosol] + Cu2+ [extracellular space] -> ADP [cytosol] + Cu2+ [cytosol] + H+ [cytosol] + Phosphate [cytosol] | several | 3.6.3.4 | - | -
L-cysteine transport via ABC system | ATP [cytosol] + H2O [cytosol] + L-Cysteine [extracellular space] -> ADP [cytosol] + L-Cysteine [cytosol] + H+ [cytosol] + Phosphate [cytosol] | several | 3.6.3.21 | - | -
Dodecanoate transport via proton symport | Dodecanoate (n-C12:0) [periplasm] + H+ [periplasm] -> Dodecanoate (n-C12:0) [cytosol] + H+ [cytosol] | several | - | - | -
Dextrin transport in via proton symport | H+ [extracellular space] + Dextrin [extracellular space] -> H+ [cytosol] + Dextrin [cytosol] | several | - | - | -
D-serine transport via proton symport | H+ [extracellular space] + D-Serine [extracellular space] <-> H+ [cytosol] + D-Serine [cytosol] | several | - | - | -
Iron (II) transport via ABC system | ATP [cytosol] + H2O [cytosol] + Fe2+ [extracellular space] -> ADP [cytosol] + Fe2+ [cytosol] + H+ [cytosol] + Phosphate [cytosol] | several | - | WP_008363592.1 | -
Folate transport via proton simport | H+ [extracellular space] + Folate [extracellular space] <-> H+ [cytosol] + Folate [cytosol] | several | - | - | -
D-fructose transport via PEP:Pyr PTS | Phosphoenolpyruvate [cytosol] + D-Fructose [extracellular space] -> D-Fructose 1-phosphate [cytosol] + Pyruvate [cytosol] | several | - | WP_008362923.1 or (MFERI15220_RS00945 [WP_008362571_1] and WP_008362923.1 and WP_008363671.1) | -
D galactose transport in via proton symport | D-Galactose [extracellular space] + H+ [extracellular space] -> D-Galactose [cytosol] + H+ [cytosol] | several | - | - | -
Galactitol transport via PEP:Pyr PTS | Phosphoenolpyruvate [cytosol] + Galactitol [extracellular space] -> Galactitol 1-phosphate [cytosol] + Pyruvate [cytosol] | several | - | - | -
D-glucosamine transport via PEP:Pyr PTS | Phosphoenolpyruvate [cytosol] + D-Glucosamine [extracellular space] -> D-Glucosamine 6-phosphate [cytosol] + Pyruvate [cytosol] | several | - | MFERI15220_RS00945 [WP_008362571_1] and MFERI15220_RS03115 [WP_008363668_1] and WP_008363671.1 | -
D-glucose transport via PEP:Pyr PTS | Phosphoenolpyruvate [cytosol] + D-Glucose [extracellular space] -> D-Glucose 6-phosphate [cytosol] + Pyruvate [cytosol] | several | - | (WP_008363169.1 and MFERI15220_RS03115 [WP_008363668_1]) or (MFERI15220_RS00945 [WP_008362571_1] and WP_008363621.1 and WP_008363671.1) or (WP_008362684.1 and WP_008363169.1 and MFERI15220_RS03115 [WP_008363668_1]) | -
L-glutamine transport via ABC system | ATP [cytosol] + H2O [cytosol] + L-Glutamine [extracellular space] -> ADP [cytosol] + L-Glutamine [cytosol] + H+ [cytosol] + Phosphate [cytosol] | several | 3.6.3.21 | - | -
Na+/glutamate symport | L-Glutamate [extracellular space] + Sodium [extracellular space] -> L-Glutamate [cytosol] + Sodium [cytosol] | several | - | WP_008363273.1 | -
Glycerol transport via uniport (facilitated diffusion) | Glycerol [extracellular space] -> Glycerol [cytosol] | several | - | WP_008363703.1 | -
Hexadecanoate transport via proton symport | H+ [periplasm] + Hexadecanoate (n-C16:0) [periplasm] -> H+ [cytosol] + Hexadecanoate (n-C16:0) [cytosol] | several | - | - | -
L histidine reversible transport via proton symport | H+ [extracellular space] + L-Histidine [extracellular space] <-> H+ [cytosol] + L-Histidine [cytosol] | several | - | - | -
L isoleucine reversible transport via proton symport | H+ [extracellular space] + L-Isoleucine [extracellular space] <-> H+ [cytosol] + L-Isoleucine [cytosol] | several | - | - | -
L leucine reversible transport via proton symport | H+ [extracellular space] + L-Leucine [extracellular space] <-> H+ [cytosol] + L-Leucine [cytosol] | several | - | - | -
Maltose transport via ABC system | ATP [cytosol] + H2O [cytosol] + Maltose [extracellular space] -> ADP [cytosol] + H+ [cytosol] + Maltose [cytosol] + Phosphate [cytosol] | several | 3.6.3.19 | - | -
MALTHPabc | ATP [cytosol] + H2O [cytosol] + Maltoheptaose [extracellular space] -> ADP [cytosol] + H+ [cytosol] + Maltoheptaose [cytosol] + Phosphate [cytosol] | several | - | - | -
MAN1P transport inout via proton symport | H+ [extracellular space] + D-Mannose 1-phosphate [extracellular space] <-> H+ [cytosol] + D-Mannose 1-phosphate [cytosol] | several | - | - | -
D-mannose transport via PEP:Pyr PTS | Phosphoenolpyruvate [cytosol] + D-Mannose [extracellular space] -> D-Mannose 6-phosphate [cytosol] + Pyruvate [cytosol] | several | - | WP_008364465.1 or (MFERI15220_RS00945 [WP_008362571_1] and WP_008363671.1 and WP_008364465.1) | -
Magnesium transport via ABC system | ATP [cytosol] + H2O [cytosol] + Magnesium [extracellular space] -> ADP [cytosol] + H+ [cytosol] + Magnesium [cytosol] + Phosphate [cytosol] | several | 3.6.3.2 | WP_008363577.1 | -
Magnesium transport in/out via permease (no H+) | Magnesium [extracellular space] -> Magnesium [cytosol] | several | - | WP_008362652.1 | -
Mannitol transport via PEP:Pyr PTS | Phosphoenolpyruvate [cytosol] + D-Mannitol [extracellular space] -> D-Mannitol 1-phosphate [cytosol] + Pyruvate [cytosol] | several | - | MFERI15220_RS00945 [WP_008362571_1] and MFERI15220_RS00095 [WP_008362756_1] and WP_008363671.1 | -
Manganese transport in via proton symport | H+ [extracellular space] + Mn2+ [extracellular space] -> H+ [cytosol] + Mn2+ [cytosol] | several | - | - | -
Octadecanoate transport via proton symport | H+ [periplasm] + Octadecanoate (n-C18:0) [periplasm] -> H+ [cytosol] + Octadecanoate (n-C18:0) [cytosol] | several | - | - | -
Octadecenoate transport via proton symport | H+ [periplasm] + Octadecenoate (n-C18:1) [periplasm] -> H+ [cytosol] + Octadecenoate (n-C18:1) [cytosol] | several | - | - | -
Pdima translocase | Phthiocerol dimycocerosate A (Mtb) [cytosol] -> Phthiocerol dimycocerosate A (Mtb) [extracellular space] | several | - | - | -
L phenylalanine reversible transport via proton symport | H+ [extracellular space] + L-Phenylalanine [extracellular space] <-> H+ [cytosol] + L-Phenylalanine [cytosol] | several | - | - | -
Phosphate transport via ABC system | ATP [cytosol] + H2O [cytosol] + Phosphate [extracellular space] -> ADP [cytosol] + H+ [cytosol] + 2 Phosphate [cytosol] | several | 3.6.3.27 | pstB [WP_008363970_1] | -
Riboflavin transport in via proton symport | H+ [extracellular space] + Riboflavin [extracellular space] -> H+ [cytosol] + Riboflavin [cytosol] | several | - | - | -
L serine reversible transport via proton symport | H+ [extracellular space] + L-Serine [extracellular space] <-> H+ [cytosol] + L-Serine [cytosol] | several | - | - | -
SKMt2 | H+ [extracellular space] + Shikimate [extracellular space] <-> H+ [cytosol] + Shikimate [cytosol] | several | - | - | -
Sulfate transport in via proton symport | H+ [extracellular space] + Sulfate [extracellular space] -> H+ [cytosol] + Sulfate [cytosol] | several | - | - | -
Sulfur diffusion | Sulfur [extracellular space] <-> Sulfur [cytosol] | several | - | none (spontaneous) | -
Sucrose transport via PEP:Pyr PTS | Phosphoenolpyruvate [cytosol] + Sucrose [extracellular space] -> Pyruvate [cytosol] + Sucrose 6-phosphate [cytosol] | several | - | WP_008363318.1 or (MFERI15220_RS00945 [WP_008362571_1] and WP_008363318.1 and WP_008363671.1) | -
Thymine transport inout via proton symport | H+ [extracellular space] + Thymine [extracellular space] <-> H+ [cytosol] + Thymine [cytosol] | several | - | - | -
L threonine reversible transport via proton symport | H+ [extracellular space] + L-Threonine [extracellular space] <-> H+ [cytosol] + L-Threonine [cytosol] | several | - | - | -
L tryptophan reversible transport via proton symport | H+ [extracellular space] + L-Tryptophan [extracellular space] <-> H+ [cytosol] + L-Tryptophan [cytosol] | several | - | - | -
Tetradecanoate transport via proton symport | H+ [periplasm] + Tetradecanoate (n-C14:0) [periplasm] -> H+ [cytosol] + Tetradecanoate (n-C14:0) [cytosol] | several | - | - | -
L tyrosine reversible transport via proton symport | H+ [extracellular space] + L-Tyrosine [extracellular space] <-> H+ [cytosol] + L-Tyrosine [cytosol] | several | - | - | -
UMP transport in via proton symport | H+ [extracellular space] + UMP [extracellular space] <-> H+ [cytosol] + UMP [cytosol] | several | - | - | -
L valine reversible transport via proton symport | H+ [extracellular space] + L-Valine [extracellular space] <-> H+ [cytosol] + L-Valine [cytosol] | several | - | - | -
Zinc transport via ABC system | ATP [cytosol] + H2O [cytosol] + Zinc [extracellular space] -> ADP [cytosol] + H+ [cytosol] + Phosphate [cytosol] + Zinc [cytosol] | several | 3.6.3.5 | - | -
Cobalt transport via ABC system | ATP [cytosol] + H2O [cytosol] + Co2+ [extracellular space] -> ADP [cytosol] + Co2+ [cytosol] + H+ [cytosol] + Phosphate [cytosol] | several | - | MFERI15220_RS01200 [WP_008362463_1] and MFERI15220_RS01195 [WP_008362465_1] and MFERI15220_RS01190 [WP_008362467_1] | -
Cobalt (Co+2) transport via diffusion (extracellular to cytoplasm) | Co2+ [cytosol] <-> Co2+ [extracellular space] | several | - | - | -